UMP biosynthesis via salvage pathway in Streptomyces cadmiisoli

Class: Pyrimidine metabolism. Proteins placed by automatic annotation (unreviewed entries).

Sub-pathway: UMP from uracil
Step 1 of 1: uracil phosphoribosyltransferase (EC 2.4.2.9). Genes: upp (DN051_20445, A0A2Z4J181)
  UMP + diphosphate = 5-phospho-alpha-D-ribose 1-diphosphate + uracil [RHEA:13017]
